Folate biosynthesis - Tetranychus urticae (two-spotted spider mite)
KEGG pathway tut00790
Organism: Tetranychus urticae (two-spotted spider mite) (Eukaryotes > Animals > other Arthropods > Chelicerates)
The steps and any description are KEGG's general ones. This genome's genes are matched to them by orthology.
Class: Metabolism > Metabolism of cofactors and vitamins

Tetrahydrobiopterin biosynthesis, GTP => BH4 (module M00842, complete in this genome)
(1) GTP => Formamidopyrimidine nucleoside triphosphate. GTP + H2O <=> Formamidopyrimidine nucleoside triphosphate (R00428, EC 3.5.4.16). Catalysed by GTP cyclohydrolase IA: Pu (107359174).
(2) Formamidopyrimidine nucleoside triphosphate => 2,5-Diaminopyrimidine nucleoside triphosphate. Formamidopyrimidine nucleoside triphosphate + H2O <=> 2,5-Diaminopyrimidine nucleoside triphosphate + Formate (R05046, EC 3.5.4.16). Catalysed by GTP cyclohydrolase IA: Pu.
(3) 2,5-Diaminopyrimidine nucleoside triphosphate <=> 2,5-Diamino-6-(5'-triphosphoryl-3',4'-trihydroxy-2'-oxopentyl)-amino-4-oxopyrimidine (R05048, EC 3.5.4.16). Catalysed by GTP cyclohydrolase IA: Pu.
(4) 2,5-Diamino-6-(5'-triphosphoryl-3',4'-trihydroxy-2'-oxopentyl)-amino-4-oxopyrimidine => 7,8-Dihydroneopterin 3'-triphosphate. 7,8-Dihydroneopterin 3'-triphosphate + H2O <=> 2,5-Diamino-6-(5'-triphosphoryl-3',4'-trihydroxy-2'-oxopentyl)-amino-4-oxopyrimidine (R04639, EC 3.5.4.16). Catalysed by GTP cyclohydrolase IA: Pu.
(5) 7,8-Dihydroneopterin 3'-triphosphate => 6-Pyruvoyltetrahydropterin. 7,8-Dihydroneopterin 3'-triphosphate <=> 6-Pyruvoyltetrahydropterin + Triphosphate (R04286, EC 4.2.3.12). Catalysed by 6-pyruvoyltetrahydropterin/6-carboxytetrahydropterin synthase: pr (107363170).
(6) 6-Pyruvoyltetrahydropterin => Tetrahydrobiopterin. Tetrahydrobiopterin + 2 NADP+ <=> 6-Pyruvoyltetrahydropterin + 2 NADPH + 2 H+ (R08208, EC 1.1.1.153). Catalysed by sepiapterin reductase: 107363482.

Tetrahydrofolate biosynthesis, GTP => THF (module M00126, partly present)
(1) GTP => Formamidopyrimidine nucleoside triphosphate. Reaction R00428 (Pu), as in step 1 of module M00842.
(2) Formamidopyrimidine nucleoside triphosphate => 2,5-Diaminopyrimidine nucleoside triphosphate. Reaction R05046 (Pu), as in step 2 of module M00842.
(3) 2,5-Diaminopyrimidine nucleoside triphosphate => 2,5-Diamino-6-(5'-triphosphoryl-3',4'-trihydroxy-2'-oxopentyl)-amino-4-oxopyrimidine. Reaction R05048 (Pu), as in step 3 of module M00842.
(4) 2,5-Diamino-6-(5'-triphosphoryl-3',4'-trihydroxy-2'-oxopentyl)-amino-4-oxopyrimidine => 7,8-Dihydroneopterin 3'-triphosphate. Reaction R04639 (Pu), as in step 4 of module M00842.
(5) 7,8-Dihydroneopterin 3'-triphosphate => Dihydroneopterin phosphate. Reaction R04638. No gene is listed for this step.
(6) Dihydroneopterin phosphate => 7,8-Dihydroneopterin. Reaction R04621. No gene is listed for this step.
  Alternative to steps 5-6: 7,8-Dihydroneopterin 3'-triphosphate => 7,8-Dihydroneopterin. 7,8-Dihydroneopterin 3'-triphosphate + 3 H2O <=> 7,8-Dihydroneopterin + 3 Orthophosphate (R04620, EC 3.1.3.1). Catalysed by alkaline phosphatase: 107360638.
(7) 7,8-Dihydroneopterin => 6-(Hydroxymethyl)-7,8-dihydropterin. Reaction R03504. No gene is listed for this step.
(8) 6-(Hydroxymethyl)-7,8-dihydropterin => 6-Hydroxymethyl-7,8-dihydropterin diphosphate. Reaction R03503. No gene is listed for this step.
(9) From the product of step 7: 6-(Hydroxymethyl)-7,8-dihydropterin => Dihydropteroate. Reaction R03066. No gene is listed for this step.
(10) From the product of step 8: 6-Hydroxymethyl-7,8-dihydropterin diphosphate => Dihydropteroate. Reaction R03067. No gene is listed for this step.
(11) Dihydropteroate => Dihydrofolate. ATP + Dihydropteroate + L-Glutamate <=> ADP + Orthophosphate + Dihydrofolate (R02237, EC 6.3.2.17). Catalysed by folylpolyglutamate synthase: 107371738.
(12) Dihydrofolate <=> Tetrahydrofolate. Tetrahydrofolate + NAD+ <=> Dihydrofolate + NADH + H+ (R00936, EC 1.5.1.3). Catalysed by dihydrofolate reductase: Dhfr (107368680). Alternatively: Tetrahydrofolate + NADP+ <=> Dihydrofolate + NADPH + H+ (R00939, EC 1.5.1.3). Catalysed by dihydrofolate reductase: Dhfr.

Further reactions
  7,8-Dihydroneopterin 3'-triphosphate => 6-Carboxy-5,6,7,8-tetrahydropterin. 7,8-Dihydroneopterin 3'-triphosphate + H2O <=> 6-Carboxy-5,6,7,8-tetrahydropterin + Acetaldehyde + Triphosphate (R09959, EC 4.1.2.50). Catalysed by 6-pyruvoyltetrahydropterin/6-carboxytetrahydropterin synthase: pr.
  Molybdopterin => Adenylated molybdopterin. ATP + Molybdopterin <=> Diphosphate + Adenylated molybdopterin (R09726, EC 2.7.7.75). Catalysed by gephyrin: cin (107360704).
  Adenylated molybdopterin => Molybdoenzyme molybdenum cofactor. Adenylated molybdopterin + Molybdate <=> Molybdoenzyme molybdenum cofactor + AMP + H2O (R09735, EC 2.10.1.1). Catalysed by gephyrin: cin.
  Dihydrofolate <=> Folate. Dihydrofolate + NAD+ <=> Folate + NADH + H+ (R02235, EC 1.5.1.3). Catalysed by dihydrofolate reductase: Dhfr.
  Folate => Tetrahydrofolate. Tetrahydrofolate + 2 NAD+ <=> Folate + 2 NADH + 2 H+ (R00937, EC 1.5.1.3). Catalysed by dihydrofolate reductase: Dhfr.
  Tetrahydrofolate <=> THF-L-glutamate. ATP + Tetrahydrofolate + L-Glutamate <=> ADP + Orthophosphate + THF-L-glutamate (R00942, EC 6.3.2.17). Catalysed by folylpolyglutamate synthase: 107371738.
  Folate => Tetrahydrofolate. Tetrahydrofolate + 2 NADP+ <=> Folate + 2 NADPH + 2 H+ (R00940, EC 1.5.1.3). Catalysed by dihydrofolate reductase: Dhfr.
  Dihydrofolate <=> Folate. Dihydrofolate + NADP+ <=> Folate + NADPH + H+ (R02236, EC 1.5.1.3). Catalysed by dihydrofolate reductase: Dhfr.
  6-Pyruvoyltetrahydropterin => Pyrimidodiazepine. Pyrimidodiazepine + Glutathione disulfide + H2O <=> 6-Pyruvoyltetrahydropterin + 2 Glutathione (R03984, EC 1.5.4.1). Catalysed by pyrimidodiazepine synthase: 107364114.
  6-Pyruvoyltetrahydropterin => 6-Lactoyl-5,6,7,8-tetrahydropterin. 6-Lactoyl-5,6,7,8-tetrahydropterin + NADP+ <=> 6-Pyruvoyltetrahydropterin + NADPH + H+ (R04285, EC 1.1.1.184). Catalysed by carbonyl reductase 1: 107369493.
  6-Lactoyl-5,6,7,8-tetrahydropterin => Tetrahydrobiopterin. Tetrahydrobiopterin + NADP+ <=> 6-Lactoyl-5,6,7,8-tetrahydropterin + NADPH + H+ (R01813, EC 1.1.1.153). Catalysed by sepiapterin reductase: 107363482.
  Tetrahydrobiopterin => 4a-Hydroxytetrahydrobiopterin. L-Phenylalanine + Tetrahydrobiopterin + Oxygen <=> L-Tyrosine + 4a-Hydroxytetrahydrobiopterin (R07211, EC 1.14.16.1). Catalysed by phenylalanine-4-hydroxylase: Hn (107359903), 107361565.
  4a-Hydroxytetrahydrobiopterin => Dihydrobiopterin. 4a-Hydroxytetrahydrobiopterin <=> Dihydrobiopterin + H2O (R04734, EC 4.2.1.96). Catalysed by 4a-hydroxytetrahydrobiopterin dehydratase: Pcd (107368297).
  Dihydrobiopterin <=> Tetrahydrobiopterin. Dihydrobiopterin + NADH + H+ <=> Tetrahydrobiopterin + NAD+ (R01793, EC 1.5.1.34). Catalysed by dihydropteridine reductase: Dhpr (107370025).
  Tetrahydrobiopterin => 4a-Hydroxytetrahydrobiopterin. L-Tyrosine + Tetrahydrobiopterin + Oxygen <=> 3,4-Dihydroxy-L-phenylalanine + 4a-Hydroxytetrahydrobiopterin (R07212, EC 1.14.16.2). Catalysed by tyrosine 3-monooxygenase: ple (107359687).
  Tetrahydrobiopterin => 4a-Hydroxytetrahydrobiopterin. L-Tryptophan + Tetrahydrobiopterin + Oxygen <=> 5-Hydroxy-L-tryptophan + 4a-Hydroxytetrahydrobiopterin (R07213, EC 1.14.16.4). Catalysed by tryptophan 5-monooxygenase: 107363777.
  Dihydrobiopterin <=> Tetrahydrobiopterin. Dihydrobiopterin + NADPH + H+ <=> Tetrahydrobiopterin + NADP+ (R01794, EC 1.5.1.34). Catalysed by dihydropteridine reductase: Dhpr.
  7,8-Dihydrobiopterin => Tetrahydrobiopterin. Tetrahydrobiopterin + NADP+ <=> 7,8-Dihydrobiopterin + NADPH + H+ (R11765, EC 1.5.1.3). Catalysed by dihydrofolate reductase: Dhfr.
  Sepiapterin => 7,8-Dihydrobiopterin. 7,8-Dihydrobiopterin + NADP+ <=> Sepiapterin + NADPH + H+ (R02975, EC 1.1.1.153, 1.1.1.184). Catalysed by sepiapterin reductase: 107363482; carbonyl reductase 1: 107369493.
  6-Pyruvoyltetrahydropterin => 6-(1'-Hydroxy-2'-oxopropyl)-tetrahydropterin. 6-(1'-Hydroxy-2'-oxopropyl)-tetrahydropterin + NADP+ <=> 6-Pyruvoyltetrahydropterin + NADPH + H+ (R11763, EC 1.1.1.153). Catalysed by sepiapterin reductase: 107363482.
  THF-polyglutamate <=> THF-polyglutamate. ATP + THF-polyglutamate(n) + L-Glutamate <=> ADP + Orthophosphate + THF-polyglutamate(n+1) (R04241, EC 6.3.2.17). Catalysed by folylpolyglutamate synthase: 107371738.
  THF-polyglutamate => Tetrahydrofolate. THF-polyglutamate + (n-1) H2O <=> Tetrahydrofolate + (n-1) L-Glutamate (R04242, EC 3.4.19.9). Catalysed by gamma-glutamyl hydrolase: 107361416, 107368043.

Modules complete in this genome
  Tetrahydrobiopterin biosynthesis, GTP => BH4 (M00842)
